Adenosylcobalamin biosynthesis in Sulfurovum lithotrophicum

Class: Cofactor biosynthesis. Proteins placed by automatic annotation (unreviewed entries).

Sub-pathway: adenosylcobalamin from cob(II)yrinate a,c-diamide
Step 5 of 7: adenosylcobinamide-phosphate guanylyltransferase (EC 2.7.7.62); adenosylcobinamide kinase (EC 2.7.1.156). Genes: YH65_07325 (A0A7U4RQY6)
  adenosylcob(III)inamide phosphate + GTP + H(+) = adenosylcob(III)inamide-GDP + diphosphate [RHEA:22712]
  adenosylcob(III)inamide + ATP = adenosylcob(III)inamide phosphate + ADP + H(+) [RHEA:15769]
  adenosylcob(III)inamide + GTP = adenosylcob(III)inamide phosphate + GDP + H(+) [RHEA:15765]
Step 7 of 7: adenosylcobinamide-GDP ribazoletransferase (EC 2.7.8.26). Genes: cobS (YH65_07350, A0A7U4M3E1)
  alpha-ribazole + adenosylcob(III)inamide-GDP = adenosylcob(III)alamin + GMP + H(+) [RHEA:16049]
  alpha-ribazole 5'-phosphate + adenosylcob(III)inamide-GDP = adenosylcob(III)alamin 5'-phosphate + GMP + H(+) [RHEA:23560]

Not placed at a step:
Other members. Genes: cobD (YH65_07340, A0A7U4M1N5), cobQ (YH65_07335, A0A7U4RQT7)
